Huntington disease - Cricetulus griseus (Chinese hamster)
KEGG pathway cge05016
Organism: Cricetulus griseus (Chinese hamster) (Eukaryotes > Animals > Mammals > Rodents)
Derived from the reference map by orthology, which does not show that the pathway is active here.
Class: Human Diseases > Neurodegenerative disease

Huntington disease (HD) is an autosomal-dominant neurodegenerative disorder that primarily affects medium spiny striatal neurons (MSN). The symptoms are choreiform, involuntary movements, personality changes and dementia. HD is caused by a CAG repeat expansion in the IT15 gene, which results in a long stretch of polyglutamine (polyQ) close to the amino-terminus of the HD protein huntingtin (Htt). Mutant Htt (mHtt) has effects both in the cytoplasm and in the nucleus. Full-length huntingtin is cleaved by proteases in the cytoplasm, leading to the formation of cytoplasmic and neuritic aggregates. mHtt also alters vesicular transport and recycling, causes cytosolic and mitochondrial Ca2+  overload, triggers endoplasmic reticulum stress through proteasomal dysfunction, and impairs autophagy function, increasing neuronal death susceptibility. N-terminal fragments containing the polyQ strech translocate to the nucleus where they impair transcription and induce neuronal death.

[Interactions and regulation (reference wiring, genes placed by orthology)]
  Key: -> activation, -| inhibition, => induced expression, =| repressed expression, --- binding, -+- dissociation, ..> indirect effect, -/- lost interaction, ... state change.
  Htt -/- Rest
  the complex of Rest + Rcor1 + Sin3a + Hdac1/Hdac2/100761556 [HDAC1_2] =| 113836414 [BDNF]
  Htt -/- the complex of Clta/Cltb/Cltc + Ap2a2 group (Ap2a2, Ap2a1, Ap2b1, Ap2m1, Ap2s1) + Hip1
  Htt -> Mapk9/Mapk8/100754361 [JNK]
  Mapk9/Mapk8/100754361 [JNK] -| Kif5a group (Kif5a, Kif5c, Kif5b, Klc1, Klc2, Klc4, 113837287 [KLC], 113837894 [KLC]) (phosphorylation)
  Htt -/- Hip1
  the complex of Hip1 + Ift57 + Casp8 -> Casp3
  the complex of Creb1 group (Creb1, Creb3l1, Creb3l4, Creb3l2, Creb3, Creb3l3, Creb5) + Htt + Taf4b/Taf4 -/- Ppargc1a
  Ppargc1a -/- Tfam; Nrf1; Sod1; Sod2; Gpx2 group (Gpx2, Gpx7, Gpx3, Gpx6, Gpx5, Gpx1, Gpx8)
  Htt -| Stx1a
  Stx1a -| Cacna1b
  the complex of Htt + Tp53 => Bax; Bbc3
  L-Glutamate -> 100763614 [GRM5]; Grin1/Grin2b; Gria1 group (Gria1, Gria2, Gria4, 100770349 [GRIA3])
  100763614 [GRM5] -> Gnaq
  Gnaq -> Plcb1 group (Plcb1, Plcb3, Plcb2, Plcb4)
  Plcb1 group -> D-myo-Inositol 1,4,5-trisphosphate
  D-myo-Inositol 1,4,5-trisphosphate -> Itpr1
  Dlg4 -> Grin1/Grin2b
  Calcium cation -> Tgm2
  Htt -> Itpr1
  Htt -| Sdha group (Sdha, Sdhb, Sdhc, Sdhd); CYTB group (CYTB, 100759002 [UQCRFS1], 100766032 [CYC1], 100766805 [QCR1], 100750822 [QCR2], 100765588 [QCR6], 100771461 [QCR6], 100762374 [QCR7], 100763175 [QCR8], 100774773 [QCR9], 100768142 [QCR10])
  Htt -| Kcnj10 (indirect effect)
  the complex of Ern1 + Traf2 -> Map3k5
  Map3k5 -> Map2k7
  Map2k7 -> Mapk9/Mapk8/100754361 [JNK] (phosphorylation)
  Htt -> Map3k10
  Htt -| the complex of Psma6 group (Psma6, Psma2, Psma4, Psma7, Psma8, Psma5, Psma1, Psma3, Psmb6, Psmb7, Psmb3, Psmb2, Psmb5, Psmb1, Psmb4) + Psmc2 group (Psmc2, Psmc1, Psmc4, Psmc6, Psmc3, Psmc5, Psmd2, Psmd9, Psmd12, Psmd11, Psmd6, Psmd7, Psmd13, Psmd4, Psmd14, Psmd8, Adrm1, Sem1, 100760261 [PSMD1], 100759692 [PSMD3])
  Map3k10 -> Map2k7 (phosphorylation)
  100751857 [CYC] group (100751857 [CYC], 100754043 [CYC], 100757098 [CYC], 100764460 [CYC], 100768478 [CYC], 100773626 [CYC], 103160806 [CYC], 103164112 [CYC], 107977792 [CYC]) -> Casp9/103160479 [CASP9]/113833881 [CASP9]
  Casp9/103160479 [CASP9]/113833881 [CASP9] -> Casp3
  100758500 [APAF1] -> Casp9/103160479 [CASP9]/113833881 [CASP9]
  Mtor -| the complex of Ulk1/Ulk2 + Atg13 + Rb1cc1 + Atg101 (phosphorylation)
  Ambra1 -> Becn2/Becn1 (phosphorylation)
  Htt -| Becn2/Becn1
  Atg2a/Atg2b --- Wipi1/Wipi2
  Rb1cc1 -> the complex of Becn2/Becn1 + Pik3r4 + Nrbf2 + Pik3c3 + Atg14 (phosphorylation)
  the complex of Becn2/Becn1 + Pik3r4 + Nrbf2 + Pik3c3 + Atg14 -> 1-Phosphatidyl-1D-myo-inositol 3-phosphate
  1-Phosphatidyl-1D-myo-inositol 3-phosphate -> Wipi1/Wipi2

[Genes]
  Sdha (100750732): succinate dehydrogenase [ubiquinone] flavoprotein subunit, mitochondrial [K00234; EC 1.3.5.1]
  Sdhb (100771246): succinate dehydrogenase [ubiquinone] iron-sulfur subunit, mitochondrial isoform X2 [K00235; EC 1.3.5.1]
  Sdhc (100689402): succinate dehydrogenase cytochrome b560 subunit, mitochondrial [K00236]
  Sdhd (100774657): succinate dehydrogenase [ubiquinone] cytochrome b small subunit, mitochondrial [K00237]
  100759002: cytochrome b-c1 complex subunit Rieske, mitochondrial isoform X2 [K00411; EC 7.1.1.8]
  CYTB (3979182): cytochrome b [K00412]
  100766032: cytochrome c1, heme protein, mitochondrial [K00413]
  100766805: cytochrome b-c1 complex subunit 1, mitochondrial isoform X2 [K00414]
  100750822: cytochrome b-c1 complex subunit 2, mitochondrial [K00415]
  100765588: cytochrome b-c1 complex subunit 6, mitochondrial isoform X2 [K00416]
  100771461: cytochrome b-c1 complex subunit 6, mitochondrial [K00416]
  100762374: cytochrome b-c1 complex subunit 7 isoform X2 [K00417]
  100763175: cytochrome b-c1 complex subunit 8 isoform X2 [K00418]
  100774773: cytochrome b-c1 complex subunit 9 [K00419]
  100768142: cytochrome b-c1 complex subunit 10 [K00420]
  Gpx2 (100751356): glutathione peroxidase 2 [K00432; EC 1.11.1.9]
  Gpx7 (100756109): glutathione peroxidase 7 precursor [K00432; EC 1.11.1.9]
  Gpx3 (100764638): glutathione peroxidase 3 precursor [K00432; EC 1.11.1.9]
  Gpx6 (100766519): glutathione peroxidase 6 [K00432; EC 1.11.1.9]
  Gpx5 (100766810): epididymal secretory glutathione peroxidase precursor [K00432; EC 1.11.1.9]
  Gpx1 (100771188): glutathione peroxidase 1 [K00432; EC 1.11.1.9]
  Gpx8 (100775000): probable glutathione peroxidase 8 isoform X1 [K00432; EC 1.11.1.9]
  Pik3c3 (100765741): phosphatidylinositol 3-kinase catalytic subunit type 3 isoform X2 [K00914; EC 2.7.1.137]
  100758500: apoptotic protease-activating factor 1 isoform X4 [K02084]
  ATP8 (3979187): ATP synthase F0 subunit 8 [K02125]
  ATP6 (3979188): ATP synthase F0 subunit 6 [K02126]
  Atp5pb (100774535): ATP synthase F(0) complex subunit B1, mitochondrial isoform X2 [K02127]
  Atp5mc1 (100752739): ATP synthase F(0) complex subunit C1, mitochondrial [K02128]
  100754287: LOW QUALITY PROTEIN: ATP synthase F(0) complex subunit C2, mitochondrial-like isoform X2 [K02128]
  Atp5mc3 (100754380): ATP synthase F(0) complex subunit C3, mitochondrial [K02128]
  100755733: LOW QUALITY PROTEIN: ATP synthase F(0) complex subunit C2, mitochondrial-like [K02128]
  100771114: ATP synthase F(0) complex subunit C1, mitochondrial [K02128]
  Atp5mc2 (100772366): ATP synthase F(0) complex subunit C2, mitochondrial [K02128]
  113831166: Unknown LOW QUALITY PROTEIN: ATP synthase F(0) complex subunit C2, mitochondrial-like [K02128]
  Atp5pf (100756936): ATP synthase-coupling factor 6, mitochondrial [K02131]
  Atp5f1a (100770431): ATP synthase subunit alpha, mitochondrial isoform X2 [K02132]
  Atp5f1b (100763024): ATP synthase subunit beta, mitochondrial isoform X2 [K02133; EC 7.1.2.2]
  Atp5f1d (100766108): ATP synthase subunit delta, mitochondrial [K02134]
  100762406: ATP synthase subunit epsilon, mitochondrial [K02135]
  Atp5f1e (103162776): ATP synthase subunit epsilon, mitochondrial isoform X2 [K02135]
  Atp5f1c (100760824): ATP synthase subunit gamma, mitochondrial isoform X1 [K02136]
  Atp5po (100770018): ATP synthase subunit O, mitochondrial isoform X2 [K02137]
  Atp5pd (100771541): ATP synthase subunit d, mitochondrial [K02138]
  Bax (100689032): apoptosis regulator BAX [K02159]
  Casp3 (100689061): caspase-3 [K02187; EC 3.4.22.56]
  COX1 (3979185): cytochrome c oxidase subunit I [K02256; EC 7.1.1.9]
  COX2 (3979186): cytochrome c oxidase subunit II [K02261]
  COX3 (3979189): cytochrome c oxidase subunit III [K02262]
  100757022: cytochrome c oxidase subunit 4 isoform 2, mitochondrial [K02263]
  100770670: cytochrome c oxidase subunit 4 isoform 1, mitochondrial [K02263]
  100765757: cytochrome c oxidase subunit 5A, mitochondrial isoform X2 [K02264]
  100768321: cytochrome c oxidase subunit 5B, mitochondrial [K02265]
  100757101: cytochrome c oxidase subunit 6A2, mitochondrial [K02266]
  100764001: cytochrome c oxidase subunit 6A1, mitochondrial isoform X2 [K02266]
  100766809: cytochrome c oxidase subunit 6B1 [K02267]
  100768457: cytochrome c oxidase subunit 6B1 [K02267]
  113837268: cytochrome c oxidase subunit 6B2 isoform X1 [K02267]
  103161269: cytochrome c oxidase subunit 6C-2 [K02268]
  100756118: cytochrome c oxidase subunit 7A-related protein, mitochondrial [K02270]
  100756540: cytochrome c oxidase subunit 7A2, mitochondrial isoform X2 [K02270]
  Cox7a2l (100759281): cytochrome c oxidase subunit 7A-related protein, mitochondrial [K02270]
  100767351: cytochrome c oxidase subunit 7A2, mitochondrial [K02270]
  113837643: 9:complement(5657809..>5671825) cytochrome c oxidase subunit 7A1, mitochondrial [K02270]
  100764866: cytochrome c oxidase subunit 7B, mitochondrial [K02271]
  100772782: cytochrome c oxidase subunit 7B2, mitochondrial-like [K02271]
  113834565: cytochrome c oxidase subunit 7B, mitochondrial-like [K02271]
  100760019: cytochrome c oxidase subunit 7C, mitochondrial-like [K02272]
  100774785: cytochrome c oxidase subunit 7C, mitochondrial [K02272]
  103158861: cytochrome c oxidase subunit 7C, mitochondrial isoform X2 [K02272]
  100755207: cytochrome c oxidase subunit 8A, mitochondrial [K02273]
  100762701: cytochrome c oxidase subunit 8B, mitochondrial-like [K02273]
  100767292: cytochrome c oxidase subunit 8C, mitochondrial [K02273]
  Psma1 (100773907): proteasome subunit alpha type-1 [K02725; EC 3.4.25.1]
  Psma2 (100750876): proteasome subunit alpha type-2 [K02726; EC 3.4.25.1]
  Psma3 (100758978): proteasome subunit alpha type-3 isoform X2 [K02727; EC 3.4.25.1]
  Psma4 (100756711): proteasome subunit alpha type-4 [K02728; EC 3.4.25.1]
  Psma5 (100774039): proteasome subunit alpha type-5 [K02729; EC 3.4.25.1]
  Psma6 (100754440): proteasome subunit alpha type-6 isoform X2 [K02730; EC 3.4.25.1]
  Psma7 (100769350): proteasome subunit alpha type-7 isoform X2 [K02731; EC 3.4.25.1]
  Psma8 (100769387): proteasome subunit alpha-type 8 isoform X1 [K02731; EC 3.4.25.1]
  Psmb1 (100751285): proteasome subunit beta type-1 [K02732; EC 3.4.25.1]
  Psmb2 (100767174): proteasome subunit beta type-2 [K02734; EC 3.4.25.1]
  Psmb3 (100756232): proteasome subunit beta type-3 [K02735; EC 3.4.25.1]
  Psmb4 (100771179): proteasome subunit beta type-4 [K02736; EC 3.4.25.1]
  Psmb5 (100769586): proteasome subunit beta type-5 [K02737; EC 3.4.25.1]
  Psmb6 (100769450): proteasome subunit beta type-6 isoform X2 [K02738; EC 3.4.25.1]
  Psmb7 (100771916): proteasome subunit beta type-7 [K02739; EC 3.4.25.1]
  Polr2a (100689016): DNA-directed RNA polymerase II subunit RPB1 [K03006; EC 2.7.7.6]
  Polr2l (100754830): DNA-directed RNA polymerases I, II, and III subunit RPABC5 [K03007]
  100755123: DNA-directed RNA polymerases I, II, and III subunit RPABC5 [K03007]
  100761930: DNA-directed RNA polymerases I, II, and III subunit RPABC5 [K03007]
  100766101: DNA-directed RNA polymerase II subunit RPB11-a [K03008]
  Polr2k (100762645): DNA-directed RNA polymerases I, II, and III subunit RPABC4 [K03009]
  Polr2b (100755901): DNA-directed RNA polymerase II subunit RPB2 isoform X2 [K03010; EC 2.7.7.6]
  Polr2c (100765460): DNA-directed RNA polymerase II subunit RPB3 isoform X1 [K03011]
  Polr2d (100755604): DNA-directed RNA polymerase II subunit RPB4 isoform X2 [K03012]
  Polr2e (100754513): DNA-directed RNA polymerases I, II, and III subunit RPABC1 isoform X1 [K03013]
  Polr2f (100754156): DNA-directed RNA polymerases I, II, and III subunit RPABC2 isoform X1 [K03014]
  Polr2g (100754072): DNA-directed RNA polymerase II subunit RPB7 [K03015]
  100765781: DNA-directed RNA polymerase II subunit RPB7 [K03015]
  Polr2h (100769706): DNA-directed RNA polymerases I, II, and III subunit RPABC3 [K03016]
  113837369: DNA-directed RNA polymerase II subunit RPB9 [K03017]
  113837639: DNA-directed RNA polymerase II subunit RPB9 [K03017]
  Psmd2 (100750425): 26S proteasome non-ATPase regulatory subunit 2 isoform X2 [K03028]
  Psmd4 (103161668): 26S proteasome non-ATPase regulatory subunit 4 isoform X1 [K03029]
  Psmd14 (100764392): 26S proteasome non-ATPase regulatory subunit 14 isoform X1 [K03030]
  Psmd8 (100764857): 26S proteasome non-ATPase regulatory subunit 8 isoform X2 [K03031]
  100760261: 26S proteasome non-ATPase regulatory subunit 1 isoform X3 [K03032]
  100759692: 26S proteasome non-ATPase regulatory subunit 3 isoform X3 [K03033]
  Psmd12 (100767177): 26S proteasome non-ATPase regulatory subunit 12 [K03035]
  Psmd11 (100773369): 26S proteasome non-ATPase regulatory subunit 11 isoform X2 [K03036]
  Psmd6 (100751274): 26S proteasome non-ATPase regulatory subunit 6 [K03037]
  Psmd7 (100761962): 26S proteasome non-ATPase regulatory subunit 7 [K03038]
  Psmd13 (100772429): 26S proteasome non-ATPase regulatory subunit 13 isoform X3 [K03039]
  Psmc2 (100757596): 26S proteasome regulatory subunit 7 isoform X2 [K03061]
  Psmc1 (100770051): 26S proteasome regulatory subunit 4 [K03062]
  Psmc4 (100766608): 26S proteasome regulatory subunit 6B isoform X2 [K03063]
  Psmc6 (100762558): 26S proteasome regulatory subunit 10B isoform X1 [K03064]
  Psmc3 (100689203): 26S proteasome regulatory subunit 6A isoform X1 [K03065]
  Psmc5 (100771099): 26S proteasome regulatory subunit 8 isoform X2 [K03066]
  Tbp (100751579): TATA-box-binding protein isoform X1 [K03120]
  Tbpl1 (100768754): TATA box-binding protein-like protein 1 [K03120]
  Taf4b (100768814): transcription initiation factor TFIID subunit 4B isoform X2 [K03129]
  Taf4 (100769929): LOW QUALITY PROTEIN: transcription initiation factor TFIID subunit 4 isoform X2 [K03129]
  Traf2 (100762099): TNF receptor-associated factor 2 isoform X1 [K03173; EC 2.3.2.27]
  ND1 (3979183): NADH dehydrogenase subunit 1 [K03878; EC 7.1.1.2]
  ND2 (3979184): NADH dehydrogenase subunit 2 [K03879; EC 7.1.1.2]
  ND3 (3979190): NADH dehydrogenase subunit 3 [K03880; EC 7.1.1.2]
  ND4 (3979179): NADH dehydrogenase subunit 4 [K03881; EC 7.1.1.2]
  ND4L (3979178): NADH dehydrogenase subunit 4L [K03882; EC 7.1.1.2]
  ND5 (3979180): NADH dehydrogenase subunit 5 [K03883; EC 7.1.1.2]
  ND6 (3979181): NADH dehydrogenase subunit 6 [K03884; EC 7.1.1.2]
  Ndufs1 (100754223): NADH-ubiquinone oxidoreductase 75 kDa subunit, mitochondrial [K03934; EC 7.1.1.2]
  Ndufs2 (100768067): NADH dehydrogenase [ubiquinone] iron-sulfur protein 2, mitochondrial [K03935; EC 7.1.1.2]
  Ndufs3 (100761333): NADH dehydrogenase [ubiquinone] iron-sulfur protein 3, mitochondrial [K03936; EC 7.1.1.2]
  Ndufs4 (100773999): NADH dehydrogenase [ubiquinone] iron-sulfur protein 4, mitochondrial [K03937]
  Ndufs5 (100770445): NADH dehydrogenase [ubiquinone] iron-sulfur protein 5 [K03938]
  Ndufs6 (100751523): NADH dehydrogenase [ubiquinone] iron-sulfur protein 6, mitochondrial [K03939]
  103160345: NADH dehydrogenase [ubiquinone] iron-sulfur protein 6, mitochondrial isoform X2 [K03939]
  Ndufs7 (100766693): NADH dehydrogenase [ubiquinone] iron-sulfur protein 7, mitochondrial isoform X2 [K03940; EC 7.1.1.2]
  Ndufs8 (100755890): NADH dehydrogenase [ubiquinone] iron-sulfur protein 8, mitochondrial [K03941; EC 7.1.1.2]
  Ndufv1 (100757245): NADH dehydrogenase [ubiquinone] flavoprotein 1, mitochondrial [K03942; EC 7.1.1.2]
  Ndufv2 (100757242): NADH dehydrogenase [ubiquinone] flavoprotein 2, mitochondrial isoform X3 [K03943; EC 7.1.1.2]
  Ndufv3 (100761076): NADH dehydrogenase [ubiquinone] flavoprotein 3, mitochondrial isoform X1 [K03944]
  Ndufa1 (100689328): NADH dehydrogenase [ubiquinone] 1 alpha subcomplex subunit 1 [K03945]
  Ndufa2 (100754444): NADH dehydrogenase [ubiquinone] 1 alpha subcomplex subunit 2 isoform X1 [K03946]
  Ndufa3 (100764988): NADH dehydrogenase [ubiquinone] 1 alpha subcomplex subunit 3 isoform X2 [K03947]
  118238483: NADH dehydrogenase [ubiquinone] 1 alpha subcomplex subunit 3-like [K03947]
  Coxfa4l2 (100755007): NADH dehydrogenase [ubiquinone] 1 alpha subcomplex subunit 4-like 2 [K03948]
  Coxfa4 (100766611): cytochrome c oxidase subunit NDUFA4 [K03948]
  Ndufa5 (100760870): NADH dehydrogenase [ubiquinone] 1 alpha subcomplex subunit 5 isoform X2 [K03949]
  Ndufa6 (100750797): NADH dehydrogenase [ubiquinone] 1 alpha subcomplex subunit 6 isoform X1 [K03950]
  Ndufa7 (100755602): NADH dehydrogenase [ubiquinone] 1 alpha subcomplex subunit 7 [K03951]
  Ndufa8 (100770579): NADH dehydrogenase [ubiquinone] 1 alpha subcomplex subunit 8 [K03952]
  100770644: NADH dehydrogenase [ubiquinone] 1 alpha subcomplex subunit 8 [K03952]
  Ndufa9 (100773563): NADH dehydrogenase [ubiquinone] 1 alpha subcomplex subunit 9, mitochondrial [K03953]
  Ndufa10 (100767451): NADH dehydrogenase [ubiquinone] 1 alpha subcomplex subunit 10, mitochondrial isoform X1 [K03954]
  Ndufab1 (100765100): acyl carrier protein, mitochondrial [K03955]
  Ndufa11 (100772543): NADH dehydrogenase [ubiquinone] 1 alpha subcomplex subunit 11 isoform X2 [K03956]
  100754039: NADH dehydrogenase [ubiquinone] 1 beta subcomplex subunit 1 isoform X1 [K03957]
  Ndufb2 (100774095): NADH dehydrogenase [ubiquinone] 1 beta subcomplex subunit 2, mitochondrial isoform X2 [K03958]
  Ndufb3 (100757431): NADH dehydrogenase [ubiquinone] 1 beta subcomplex subunit 3 [K03959]
  Ndufb4 (100762129): NADH dehydrogenase [ubiquinone] 1 beta subcomplex subunit 4 [K03960]
  100764614: NADH dehydrogenase [ubiquinone] 1 beta subcomplex subunit 4-like [K03960]
  Ndufb5 (100757916): NADH dehydrogenase [ubiquinone] 1 beta subcomplex subunit 5, mitochondrial [K03961]
  Ndufb6 (100765445): NADH dehydrogenase [ubiquinone] 1 beta subcomplex subunit 6 isoform X1 [K03962]
  Ndufb7 (100754222): NADH dehydrogenase [ubiquinone] 1 beta subcomplex subunit 7 [K03963]
  100768089: NADH dehydrogenase [ubiquinone] 1 beta subcomplex subunit 7 [K03963]
  Ndufb8 (100752642): NADH dehydrogenase [ubiquinone] 1 beta subcomplex subunit 8, mitochondrial isoform X2 [K03964]
  113830680: NADH dehydrogenase [ubiquinone] 1 beta subcomplex subunit 9 isoform X2 [K03965]
  Ndufb10 (100754681): NADH dehydrogenase [ubiquinone] 1 beta subcomplex subunit 10 [K03966]
  Ndufc1 (100766880): NADH dehydrogenase [ubiquinone] 1 subunit C1, mitochondrial [K03967]
  Ndufc2 (100766442): NADH dehydrogenase [ubiquinone] 1 subunit C2 [K03968]
  113836414: LOW QUALITY PROTEIN: brain-derived neurotrophic factor-like [K04355]
  Casp8 (100689369): caspase-8 [K04398; EC 3.4.22.61]
  Casp9 (100689370): caspase-9 [K04399; EC 3.4.22.62]
  103160479: caspase-9-like [K04399; EC 3.4.22.62]
  113833881: caspase-9-like [K04399; EC 3.4.22.62]
  Map3k10 (100768062): mitogen-activated protein kinase kinase kinase 10 isoform X2 [K04418; EC 2.7.11.25]
  Map3k5 (100752376): mitogen-activated protein kinase kinase kinase 5 isoform X2 [K04426; EC 2.7.11.25]
  Map2k7 (100754421): dual specificity mitogen-activated protein kinase kinase 7 isoform X3 [K04431; EC 2.7.12.2]
  100754361: mitogen-activated protein kinase 10 isoform X5 [K04440; EC 2.7.11.24]
  Mapk9 (100764964): mitogen-activated protein kinase 9 isoform X1 [K04440; EC 2.7.11.24]
  Mapk8 (100771734): mitogen-activated protein kinase 8 isoform X1 [K04440; EC 2.7.11.24]
  Tp53 (100682525): cellular tumor antigen p53 [K04451]
  Ep300 (100762260): histone acetyltransferase p300 [K04498; EC 2.3.1.48]
  100770451: histone lysine acetyltransferase CREBBP isoform X3 [K04498; EC 2.3.1.48]
  Htt (100764729): huntingtin isoform X2 [K04533]
  Hip1 (100757209): huntingtin-interacting protein 1 isoform X1 [K04559]
  Stx1a (100759989): syntaxin-1A isoform X2 [K04560]
  Sod2 (100760320): superoxide dismutase [Mn], mitochondrial [K04564; EC 1.15.1.1]
  Sod1 (100765091): superoxide dismutase [Cu-Zn] isoform X2 [K04565; EC 1.15.1.1]
  100763614: metabotropic glutamate receptor 5 isoform X2 [K04604]
  Gnaq (100689066): guanine nucleotide-binding protein G(q) subunit alpha [K04634]
  Ift57 (100758071): intraflagellar transport protein 57 homolog isoform X3 [K04638]
  Clta (100758987): clathrin light chain A isoform X2 [K04644]
  Cltb (100767928): clathrin light chain B isoform X2 [K04645]
  Cltc (100756644): clathrin heavy chain 1 isoform X2 [K04646]
  Hap1 (100757326): huntingtin-associated protein 1 [K04647]
  Dctn1 (100765083): dynactin subunit 1 isoform X2 [K04648]
  Sp1 (100767199): transcription factor Sp1 isoform X3 [K04684]
  Cacna1b (100770495): voltage-dependent N-type calcium channel subunit alpha-1B isoform X3 [K04849]
  Itpr1 (100764450): inositol 1,4,5-trisphosphate receptor type 1 isoform X9 [K04958]
  Kcnj10 (100764542): ATP-sensitive inward rectifier potassium channel 10 [K05003]
  Gria1 (100769392): glutamate receptor 1 isoform X2 [K05197]
  Gria2 (100764344): glutamate receptor 2 isoform X2 [K05198]
  100770349: glutamate receptor 3 isoform X2 [K05199]
  Gria4 (100755681): glutamate receptor 4 isoform X1 [K05200]
  Grin1 (100770880): glutamate receptor ionotropic, NMDA 1 isoform X1 [K05208]
  Grin2b (118239276): glutamate receptor ionotropic, NMDA 2B [K05210]
  Slc1a2 (100752285): excitatory amino acid transporter 2 [K05613]
  Slc1a3 (100689464): excitatory amino acid transporter 1 [K05614]
  Tgm2 (100759289): protein-glutamine gamma-glutamyltransferase 2 [K05625; EC 2.3.2.13]
  Plcb1 (100751979): 1-phosphatidylinositol 4,5-bisphosphate phosphodiesterase beta-1 isoform X2 [K05858; EC 3.1.4.11]
  Plcb3 (100760134): 1-phosphatidylinositol 4,5-bisphosphate phosphodiesterase beta-3 isoform X2 [K05858; EC 3.1.4.11]
  Plcb2 (100760731): 1-phosphatidylinositol 4,5-bisphosphate phosphodiesterase beta-2 [K05858; EC 3.1.4.11]
  Plcb4 (100770957): 1-phosphatidylinositol 4,5-bisphosphate phosphodiesterase beta-4 isoform X1 [K05858; EC 3.1.4.11]
  100750613: LOW QUALITY PROTEIN: voltage-dependent anion-selective channel protein 1-like [K05862]
  Vdac1 (100765792): LOW QUALITY PROTEIN: voltage-dependent anion-selective channel protein 1 isoform X2 [K05862]
  Slc25a4 (100751779): ADP/ATP translocase 1 isoform X2 [K05863]
  100761654: LOW QUALITY PROTEIN: ADP/ATP translocase 2-like isoform X2 [K05863]
  Slc25a5 (100769087): ADP/ATP translocase 2 isoform X2 [K05863]
  Slc25a31 (100773145): ADP/ATP translocase 4 [K05863]
  Creb1 (100761582): cyclic AMP-responsive element-binding protein 1 isoform X1 [K05870]
  Hdac1 (100752721): histone deacetylase 1 [K06067; EC 3.5.1.98]
  100761556: histone deacetylase 1-like [K06067; EC 3.5.1.98]
  Hdac2 (100764557): histone deacetylase 2 isoform X2 [K06067; EC 3.5.1.98]
  Adrm1 (100754801): proteasomal ubiquitin receptor ADRM1 isoform X1 [K06691]
  Psmd9 (100768499): 26S proteasome non-ATPase regulatory subunit 9 [K06693]
  Ppargc1a (100753651): peroxisome proliferator-activated receptor gamma coactivator 1-alpha isoform X1 [K07202]
  Mtor (100755421): serine/threonine-protein kinase mTOR [K07203; EC 2.7.11.1]
  Tuba1c (100682526): tubulin alpha-1C chain [K07374]
  Tuba1a (100682527): tubulin alpha-1A chain [K07374]
  Tuba1b (100682528): tubulin alpha-1B chain [K07374]
  Tuba8 (100753526): tubulin alpha-8 chain isoform X1 [K07374]
  Tubal3 (100755907): tubulin alpha chain-like 3 [K07374]
  100762888: tubulin alpha-3 chain [K07374]
  100765599: tubulin alpha-8 chain isoform X2 [K07374]
  100767630: tubulin alpha chain [K07374]
  Tuba4a (100767686): tubulin alpha-4A chain isoform X1 [K07374]
  113832602: tubulin alpha-1C chain-like [K07374]
  Tubb4b (100689089): tubulin beta-4B chain [K07375]
  Tubb (100689091): tubulin beta-5 chain [K07375]
  Tubb6 (100689363): tubulin beta-6 chain [K07375]
  100758633: tubulin beta-2B chain isoform X4 [K07375]
  100760055: tubulin beta-3 chain isoform X2 [K07375]
  100761889: tubulin beta-2A chain isoform X6 [K07375]
  Tubb4a (100763390): tubulin beta-4A chain isoform X2 [K07375]
  Tubb1 (100772797): tubulin beta-1 chain isoform X2 [K07375]
  Ulk2 (100759097): serine/threonine-protein kinase ULK2 isoform X3 [K08269; EC 2.7.11.1]
  Atg13 (100753698): autophagy-related protein 13 isoform X1 [K08331]
  Pik3r4 (100769548): phosphoinositide 3-kinase regulatory subunit 4 isoform X2 [K08333; EC 2.7.11.1]
  Becn2 (100751252): beclin-2 [K08334]
  Becn1 (100762045): beclin-1 isoform X2 [K08334]
  Pparg (100689245): peroxisome proliferator-activated receptor gamma [K08530]
  100751857: cytochrome c, somatic-like [K08738]
  100754043: cytochrome c, somatic [K08738]
  100757098: cytochrome c, somatic [K08738]
  100764460: cytochrome c, testis-specific [K08738]
  100768478: cytochrome c [K08738]
  100773626: cytochrome c, somatic [K08738]
  103160806: cytochrome c-like [K08738]
  103164112: cytochrome c-like [K08738]
  107977792: cytochrome c-like [K08738]
  Ucp1 (100772970): mitochondrial brown fat uncoupling protein 1 [K08769]
  Ern1 (100750680): serine/threonine-protein kinase/endoribonuclease IRE1 isoform X3 [K08852; EC 2.7.11.1, 3.1.26.-]
  Creb5 (100764159): cyclic AMP-responsive element-binding protein 5 [K09047]
  Creb3l1 (100762192): cyclic AMP-responsive element-binding protein 3-like protein 1 isoform X2 [K09048]
  Creb3l4 (100766300): cyclic AMP-responsive element-binding protein 3-like protein 4 isoform X1 [K09048]
  Creb3l2 (100771872): cyclic AMP-responsive element-binding protein 3-like protein 2 isoform X2 [K09048]
  Creb3 (100772940): cyclic AMP-responsive element-binding protein 3 [K09048]
  Creb3l3 (100774488): cyclic AMP-responsive element-binding protein 3-like protein 3 isoform X1 [K09048]
  Rest (100756480): RE1-silencing transcription factor isoform X2 [K09222]
  Ppif (100752432): peptidyl-prolyl cis-trans isomerase F, mitochondrial isoform X1 [K09565; EC 5.2.1.8]
  103162714: peptidyl-prolyl cis-trans isomerase F, mitochondrial-like [K09565; EC 5.2.1.8]
  Bbc3 (103164214): bcl-2-binding component 3 isoform X2 [K10132]
  Kif5a (100763800): kinesin heavy chain isoform X2 [K10396; EC 5.6.1.3]
  Kif5c (100773258): kinesin heavy chain isoform X2 [K10396; EC 5.6.1.3]
  Kif5b (100774173): kinesin-1 heavy chain isoform X2 [K10396; EC 5.6.1.3]
  Klc1 (100689219): kinesin light chain 1 isoform X7 [K10407]
  Klc2 (100764190): kinesin light chain 2 [K10407]
  Klc4 (100774201): kinesin light chain 4 [K10407]
  113837287: kinesin light chain 3 isoform X2 [K10407]
  113837894: Unknown kinesin light chain 3 isoform X3 [K10407]
  Dnah12 (100750737): dynein heavy chain 12, axonemal isoform X4 [K10408]
  Dnah14 (100752669): LOW QUALITY PROTEIN: dynein heavy chain 14, axonemal isoform X2 [K10408]
  Dnah3 (100752771): dynein heavy chain 3, axonemal isoform X2 [K10408]
  Dnah7 (100752773): dynein heavy chain 7, axonemal isoform X2 [K10408]
  Dnah6 (100754128): dynein heavy chain 6, axonemal isoform X2 [K10408]
  Dnah2 (100756503): dynein heavy chain 2, axonemal isoform X2 [K10408]
  Dnah8 (100763108): dynein heavy chain 8, axonemal isoform X2 [K10408]
  Dnah1 (100765769): dynein heavy chain 1, axonemal [K10408]
  Dnah17 (100768695): LOW QUALITY PROTEIN: dynein heavy chain 17, axonemal isoform X3 [K10408]
  Dnah11 (100770442): dynein heavy chain 11, axonemal isoform X2 [K10408]
  Dnah9 (100770690): dynein heavy chain 9, axonemal isoform X2 [K10408]
  Dnah5 (100771964): dynein heavy chain 5, axonemal isoform X2 [K10408]
  Dnah10 (103161549): dynein heavy chain 10, axonemal isoform X2 [K10408]
  Dnai1 (100754021): dynein intermediate chain 1, axonemal isoform X3 [K10409]
  Dnali1 (100754224): axonemal dynein light intermediate polypeptide 1 [K10410]
  Dnal1 (100774309): dynein light chain 1, axonemal isoform X2 [K10411]
  Dnal4 (100772767): dynein light chain 4, axonemal [K10412]
  Dctn2 (100757525): dynactin subunit 2 isoform X1 [K10424]
  Dctn3 (100753423): dynactin subunit 3 isoform X3 [K10425]
  Dctn4 (100767865): dynactin subunit 4 isoform X2 [K10426]
  100773966: dynactin subunit 5 isoform X3 [K10427]
  Dctn6 (100754783): dynactin subunit 6 [K10428]
  Sem1 (100753658): LOW QUALITY PROTEIN: 26S proteasome complex subunit SEM1 [K10881]
  Dnai2 (100761698): dynein intermediate chain 2, axonemal [K11143]
  Ndufb11 (100689361): NADH dehydrogenase [ubiquinone] 1 beta subcomplex subunit 11, mitochondrial [K11351]
  Ndufa12 (100757306): NADH dehydrogenase [ubiquinone] 1 alpha subcomplex subunit 12 [K11352]
  Ndufa13 (100762893): NADH dehydrogenase [ubiquinone] 1 alpha subcomplex subunit 13 isoform X2 [K11353]
  Sin3a (100761538): paired amphipathic helix protein Sin3a [K11644]
  Ap2a2 (100755406): AP-2 complex subunit alpha-2 isoform X1 [K11824]
  Ap2a1 (100772481): AP-2 complex subunit alpha-1 isoform X2 [K11824]
  Ap2b1 (100750609): AP-2 complex subunit beta isoform X1 [K11825]
  Ap2m1 (100773058): AP-2 complex subunit mu isoform X1 [K11826]
  Ap2s1 (100764194): AP-2 complex subunit sigma isoform X2 [K11827]
  Dlg4 (100762874): disks large homolog 4 isoform X3 [K11828]
  Rcor1 (100773394): REST corepressor 1 isoform X1 [K11829]
  Tfam (100773498): transcription factor A, mitochondrial isoform X2 [K11830]
  Nrf1 (100755053): nuclear respiratory factor 1 isoform X6 [K11831]
  Vdac2 (100761812): voltage-dependent anion-selective channel protein 2 [K15040]
  Vdac3 (100774187): voltage-dependent anion-selective channel protein 3 [K15041]
  Actr1a (100750704): alpha-centractin isoform X1 [K16575]
  Actr1b (100768031): beta-centractin isoform X2 [K16575]
  Actr10 (100759261): actin-related protein 10 [K16576]
  Rb1cc1 (100763340): RB1-inducible coiled-coil protein 1 isoform X1 [K17589]
  Atg14 (100753411): beclin 1-associated autophagy-related key regulator isoform X2 [K17889]
  Atg2a (100758391): autophagy-related protein 2 homolog A isoform X4 [K17906]
  Atg2b (100760198): autophagy-related protein 2 homolog B isoform X1 [K17906]
  Wipi1 (100750963): WD repeat domain phosphoinositide-interacting protein 1 isoform X2 [K17908]
  Wipi2 (100759282): WD repeat domain phosphoinositide-interacting protein 2 [K17908]
  Ambra1 (100753101): activating molecule in BECN1-regulated autophagy protein 1 isoform X1 [K17985]
  Atg101 (100763923): autophagy-related protein 101 [K19730]
  Nrbf2 (100773882): nuclear receptor-binding factor 2 isoform X2 [K21246]
  Ulk1 (100772932): serine/threonine-protein kinase ULK1 isoform X2 [K21357; EC 2.7.11.1]
